One subsystem of EMBL GEMs Aquimarina longa SW024, a genome-scale metabolic model of Aquimarina longa SW024: 8 reactions and 9 genes.
The model file names no subsystems; reactions are grouped by the subsystem or pathway that their identifiers have in BiGG, VMH, KEGG or MetaCyc, so a group may be only a fragment of its pathway.

1. D-serine dehydrogenase
   NADP+ + D-Serine ⇌ 2-Aminomalonate semialdehyde + H+ + NADPH  (cytosol)
   Genes: WP_062057318.1

2. L-serine dehydrogenase, EC 1.1.1.276
   NADP+ + L-Serine ⇌ 2-Aminomalonate semialdehyde + H+ + NADPH  (cytosol)
   Genes: WP_062057318.1

3. Glycine hydroxymethyltransferase, reversible, EC 2.1.2.1
   L-Serine + 5,6,7,8-Tetrahydrofolate ⇌ Glycine + H2O + 5,10-Methylenetetrahydrofolate  (cytosol)
   Genes: WP_062060418.1

4. Glycine C-acetyltransferase, EC 2.3.1.37
   Acetyl-CoA + Glycine ⇌ L-2-Amino-3-oxobutanoate + CoA  (cytosol)
   Genes: WP_062053891.1 or WP_062055315.1 or WP_062056183.1

5. Glycerate kinase, EC 2.7.1.31
   ATP + (R)-Glycerate → D-Glycerate 2-phosphate + ADP + H+  (cytosol)

6. Phosphoglycerate dehydrogenase, EC 1.1.1.95
   3-Phospho-D-glycerate + NAD+ → 3-Phosphohydroxypyruvate + H+ + NADH  (cytosol)
   Genes: WP_062053813.1 or WP_062058029.1

7. Phosphoserine transaminase, EC 2.6.1.52
   3-Phosphohydroxypyruvate + L-Glutamate → 2-Oxoglutarate + O-Phospho-L-serine  (cytosol)
   Genes: WP_062058032.1

8. L-serine deaminase, EC 4.3.1.19
   L-Serine → Ammonium + Pyruvate  (cytosol)
   Genes: WP_062054895.1

Subsystem: Glycine and Serine Metabolism